7,8-dihydroneopterin triphosphate biosynthesis in Bordetella avium 197N

Class: Cofactor biosynthesis. Proteins placed by automatic annotation (unreviewed entries).

Sub-pathway: 7,8-dihydroneopterin triphosphate from GTP
Step 1 of 1: GTP cyclohydrolase I (EC 3.5.4.16). Genes: folE (BAV1598, Q2L1Q0)
  GTP + H2O = 7,8-dihydroneopterin 3'-triphosphate + formate + H(+) [RHEA:17473]
